Dimethylallyl diphosphate biosynthesis in Celeribacter baekdonensis B30

Class: Isoprenoid biosynthesis. Proteins placed by automatic annotation (unreviewed entries).

Sub-pathway: dimethylallyl diphosphate from (2E)-4-hydroxy-3-methylbutenyl diphosphate
Step 1 of 1: 4-hydroxy-3-methylbut-2-enyl diphosphate reductase (EC 1.17.7.4). Genes: ispH (B30_00145, K2JUR1)
  isopentenyl diphosphate + 2 oxidized [2Fe-2S]-[ferredoxin] + H2O = (2E)-4-hydroxy-3-methylbut-2-enyl diphosphate + 2 reduced [2Fe-2S]-[ferredoxin] + 2 H(+) [RHEA:24488]
  dimethylallyl diphosphate + 2 oxidized [2Fe-2S]-[ferredoxin] + H2O = (2E)-4-hydroxy-3-methylbut-2-enyl diphosphate + 2 reduced [2Fe-2S]-[ferredoxin] + 2 H(+) [RHEA:24825]
